Methylglyoxal Metabolism in Bradyrhizobium icense LMTR 13
Subsystem of EMBL GEMs Bradyrhizobium icense LMTR 13, a genome-scale metabolic model of Bradyrhizobium icense LMTR 13. It holds 5 reactions and 6 genes.
The model file names no subsystems; reactions are grouped by the subsystem or pathway that their identifiers have in BiGG, VMH, KEGG or MetaCyc, so a group may be only a fragment of its pathway.

- H+ + D-Lactaldehyde + Nicotinamide adenine dinucleotide - reduced ⇌ (R)-Propane-1,2-diol + Nicotinamide adenine dinucleotide in the cytosol. Lacaldehyde reductase (R-propane-1,2-diol forming) (EC 1.1.1.77), encoded by WP_065732006.1.
- Dihydroxyacetone phosphate → Methylglyoxal + Phosphate in the cytosol. Methylglyoxal synthase (EC 4.2.3.3), spontaneous (no gene).
- H+ + Methylglyoxal + Nicotinamide adenine dinucleotide phosphate - reduced → Acetol + Nicotinamide adenine dinucleotide phosphate in the cytosol. Aldose reductase (methylglyoxal) (EC 1.1.1.-), encoded by WP_065728955.1 or WP_065730771.1 or WP_065731380.1.
- Reduced glutathione + Methylglyoxal → (R)-S-Lactoylglutathione in the cytosol. Lactoylglutathione lyase (EC 4.4.1.5), encoded by WP_065729511.1.
- H2O + (R)-S-Lactoylglutathione → Reduced glutathione + H+ + D-Lactate in the cytosol. Hydroxyacylglutathione hydrolase (EC 3.1.2.6), encoded by WP_065731990.1.